tetrahydrofolate salvage from 5,10-methenyltetrahydrofolate

Organism: Arabidopsis halleri
Source: AhalleriCyc enzyme list, placed on PMN pathways by enzyme name (computationally predicted pathway/genome database)

Reactions in order:
1. a 5,10-methenyltetrahydrofolate + H2O <=> an N10-formyltetrahydrofolate + H+ (EC 3.5.4.9; METHENYLTHFCYCLOHYDRO-RXN)
   enzyme: methenyltetrahydrofolate cyclohydrolase, encoded by Ah6G33180, Ah6G43200, Ah6G43980, Ah6G43970, Ah6G43990, Ah4G26190, Ah3G13710
2. an N10-formyltetrahydrofolate + N1-(5-phospho-β-D-ribosyl)glycinamide => a tetrahydrofolate + N2-formyl-N1-(5-phospho-β-D-ribosyl)glycinamide + H+ (EC 2.1.2.2; GART-RXN)
   enzyme: phosphoribosylglycinamide formyltransferase, encoded by Ah2G21460, Ah1G36290

Genes (9): Ah6G33180, Ah6G43200, Ah6G43980, Ah6G43970, Ah6G43990, Ah4G26190, Ah3G13710, Ah2G21460, Ah1G36290

Identifier: PWY-6613
Synonyms: folic acid salvage; folate salvage; THF salvage
Pathway class: Folate Biosynthesis
Linked pathways: 5,6,7,8-tetrahydrofolate -> folate polyglutamylation
Evidence in the reference record: experimental

Summary (from the reference record of this pathway):
General Background

Tetrahydrofolate (vitamin B9) and its derivatives, commonly termed folates, are essential cofactors that facilitate the transfer of one-carbon units from donor molecules into important biosynthetic pathways leading to methionine, purine, and pyrimidine biosynthesis. Folates also mediate the interconversion of serine and glycine, play a role in histidine catabolism [PMID 11001804], and in plants are also involved in photorespiration, amino acid metabolism and chloroplastic protein biosynthesis [PMID 11960743] [PMID 12644692].

Folates are abundant in green leaves, and folic acid was initially isolated from a large amount (four tons) of spinach leaves. The name folate is derived from the Latin folium (leaf) [PMID 3067148].

Folates are modified by the addition of glutamate moieties conjugated one to another via a series of γ-glutamyl links to form an oligo-γ-glutamyl tail. The polyglutamylated forms are usually preferred by the enzymes that use folates since the turnover rate of those compounds is markedly increased [PMID 9190084]. In addition, in eukaryotic cells the glutamylated forms of folate facilitate the retention of the vitamin within the cell and its subcellular compartments [PMID 1916088].

tetrahydropteroyl mono-L-glutamate (H4PteGlu1) is merely the parent structure of this large family of coenzymes. Members of the family differ in the oxidation state of the pteridine ring, the character of the one-carbon substituent at the N5 and N10 positions (see folate transformations I), and the number of conjugated glutamate residues (see folate polyglutamylation).

About This Pathway

While plants and many microorganisms can synthesize folate coenzymes by the de novo synthesis pathway (see superpathway of tetrahydrofolate biosynthesis), many of them are also capable of salvaging folate from different varieties, such as the 5,10-methenyl form, or the 5- or 10-formyl forms. This pathway describes the conversion of pre-existing 5,10-methylene-tetrahydrofolate and N10-formyl-tetrahydrofolate to tetrahydrofolate.

As vertebrates are not able to synthesize folate in vivo, they are absolutely dependent on nutritional sources, making folate a vitamin. Food folates exist mainly as the polyglutamylated forms N5-methyl-tetrahydrofolate and N10-formyl-tetrahydrofolate (formyl-H4PteGlun) [PMID 405403]. The polyglutamyl folates are first hydrolyzed to monoglutamate forms by γ-glutamyl hydrolase, and subsequently metabolized into N5-methyl-tetrahydropteroyl mono-L-glutamate. More about that process is found at the pathway glutamate removal from folates.

Insufficient supply of the vitamin in vertebrates leads to anemia in adults, and has been shown to cause neural tube malformation in human embryos [PMID 11744531]. In addition, folate defficiency has been linked to a number of other birth defects, several types of cancer, dementia, affective disorders, Down's syndrom, and serious conditions affecting pregnancy outcome (for a review, see [PMID 11001804]).
